PELPK2
Organism: Arabidopsis thaliana
Protein name: Protein PELPK2

Receptors in cell-cell communication lists:
- AT1G03103: listed by PlantPhoneDB; from STRING
- AT2G48130: listed by PlantPhoneDB; from STRING
- AT3G22600: listed by PlantPhoneDB; from STRING
- AT4G14815: listed by PlantPhoneDB; from STRING
- AT5G13900: listed by PlantPhoneDB; from STRING
- EDA4: listed by PlantPhoneDB; from STRING